7,8-dihydroneopterin triphosphate biosynthesis in Bacillus yapensis

Class: Cofactor biosynthesis. Proteins placed by automatic annotation (unreviewed entries).

Sub-pathway: 7,8-dihydroneopterin triphosphate from GTP
Step 1 of 1: GTP cyclohydrolase I (EC 3.5.4.16). Genes: folE (EKG37_13080, A0A431W4N0), folE (EKG37_01000, A0A431WLQ4)
  GTP + H2O = 7,8-dihydroneopterin 3'-triphosphate + formate + H(+) [RHEA:17473]
